Pathway: Pantothenate and CoA biosynthesis - Cronobacter muytjensii
KEGG pathway cmw00770
Organism: Cronobacter muytjensii (Prokaryotes > Bacteria > Enterobacteria > Cronobacter)
Projected from a reference pathway through KEGG orthologs, so not all of it need apply to this organism.
Class: Metabolism > Metabolism of cofactors and vitamins

[Pantothenate biosynthesis, valine/L-aspartate => pantothenate (module M00119, complete in this genome)]
Step 1: L-Valine <=> 3-Methyl-2-oxobutanoic acid. L-Valine + 2-Oxoglutarate <=> 3-Methyl-2-oxobutanoic acid + L-Glutamate (R01214, EC 2.6.1.42). Catalysed by branched-chain amino acid aminotransferase: AFK63_17435.
Step 2: 3-Methyl-2-oxobutanoic acid => 2-Dehydropantoate. 5,10-Methylenetetrahydrofolate + 3-Methyl-2-oxobutanoic acid + H2O <=> Tetrahydrofolate + 2-Dehydropantoate (R01226, EC 2.1.2.11). Catalysed by 3-methyl-2-oxobutanoate hydroxymethyltransferase: panB (AFK63_14745).
Step 3: 2-Dehydropantoate <=> (R)-Pantoate. (R)-Pantoate + NADP+ <=> 2-Dehydropantoate + NADPH + H+ (R02472, EC 1.1.1.169). Catalysed by 2-dehydropantoate 2-reductase: AFK63_13635.
Step 4: New starting compound: L-Aspartate => beta-Alanine. L-Aspartate <=> beta-Alanine + CO2 (R00489, EC 4.1.1.11). Catalysed by aspartate 1-decarboxylase: AFK63_14755.
Step 5: (R)-Pantoate + beta-Alanine => Pantothenate. ATP + (R)-Pantoate + beta-Alanine <=> AMP + Diphosphate + Pantothenate (R02473, EC 6.3.2.1). Catalysed by pantoate--beta-alanine ligase: panC (AFK63_14750).

[Coenzyme A biosynthesis, pantothenate => CoA (module M00120, complete in this genome)]
Step 1: Pantothenate => D-4'-Phosphopantothenate. ATP + Pantothenate <=> ADP + D-4'-Phosphopantothenate (R03018, EC 2.7.1.33). Catalysed by type I pantothenate kinase: AFK63_17015.
Step 2: D-4'-Phosphopantothenate => (R)-4'-Phosphopantothenoyl-L-cysteine. CTP + D-4'-Phosphopantothenate + L-Cysteine <=> CMP + Diphosphate + (R)-4'-Phosphopantothenoyl-L-cysteine (R04231, EC 6.3.2.5). Catalysed by phosphopantothenoylcysteine decarboxylase / phosphopantothenate---cysteine ligase: AFK63_18895.
Step 3: (R)-4'-Phosphopantothenoyl-L-cysteine => Pantetheine 4'-phosphate. (R)-4'-Phosphopantothenoyl-L-cysteine <=> Pantetheine 4'-phosphate + CO2 (R03269, EC 4.1.1.36). Catalysed by phosphopantothenoylcysteine decarboxylase / phosphopantothenate---cysteine ligase: AFK63_18895.
Step 4: Pantetheine 4'-phosphate <=> Dephospho-CoA. ATP + Pantetheine 4'-phosphate <=> Diphosphate + Dephospho-CoA (R03035, EC 2.7.7.3). Catalysed by pantetheine-phosphate adenylyltransferase: coaD (AFK63_18920).
Step 5: Dephospho-CoA => CoA. ATP + Dephospho-CoA <=> ADP + CoA (R00130, EC 2.7.1.24). Catalysed by dephospho-CoA kinase: coaE (AFK63_14930).

[Further reactions]
Pantetheine 4'-phosphate <=> Dephospho-CoA. Dephospho-CoA + H2O <=> Pantetheine 4'-phosphate + AMP (R03036, EC 3.6.1.9). Catalysed by nucleoside triphosphate diphosphatase: mazG (AFK63_02725).
CoA + Apo-[acyl-carrier protein] => Acyl-carrier protein + Adenosine 3',5'-bisphosphate. CoA + Apo-[acyl-carrier protein] <=> Adenosine 3',5'-bisphosphate + Acyl-carrier protein (R01625, EC 2.7.8.7). Catalysed by holo-[acyl-carrier protein] synthase: acpS (AFK63_03405); enterobactin synthetase component D / holo-[acyl-carrier protein] synthase: AFK63_13065.
Acyl-carrier protein => Pantetheine 4'-phosphate + Apo-[acyl-carrier protein]. Acyl-carrier protein + H2O <=> Pantetheine 4'-phosphate + Apo-[acyl-carrier protein] (R01623, EC 3.1.4.14). Catalysed by acyl carrier protein phosphodiesterase: AFK63_13735.
Pyruvate => (S)-2-Acetolactate. (S)-2-Acetolactate + CO2 <=> 2 Pyruvate (R00226, EC 2.2.1.6). Catalysed by acetolactate synthase I/II/III large subunit: AFK63_04225, AFK63_15050, AFK63_17445; acetolactate synthase I/III small subunit: ilvH (AFK63_15045); acetolactate synthase II small subunit: ilvM (AFK63_17440).
(S)-2-Acetolactate => (R)-2,3-Dihydroxy-3-methylbutanoate. (R)-2,3-Dihydroxy-3-methylbutanoate + NADP+ <=> (S)-2-Acetolactate + NADPH + H+ (R04439, EC 1.1.1.86). Catalysed by ketol-acid reductoisomerase: AFK63_17415.
(R)-2,3-Dihydroxy-3-methylbutanoate => 3-Methyl-2-oxobutanoic acid. (R)-2,3-Dihydroxy-3-methylbutanoate <=> 3-Methyl-2-oxobutanoic acid + H2O (R04441, EC 4.2.1.9). Catalysed by dihydroxy-acid dehydratase: AFK63_17430.
Pantetheine => Pantetheine 4'-phosphate. ATP + Pantetheine <=> ADP + Pantetheine 4'-phosphate (R02971, EC 2.7.1.33). Catalysed by type I pantothenate kinase: AFK63_17015.
N-((R)-Pantothenoyl)-L-cysteine => (R)-4'-Phosphopantothenoyl-L-cysteine. ATP + N-((R)-Pantothenoyl)-L-cysteine <=> ADP + (R)-4'-Phosphopantothenoyl-L-cysteine (R04391, EC 2.7.1.33). Catalysed by type I pantothenate kinase: AFK63_17015.

[Modules complete in this genome]
Valine/isoleucine biosynthesis, pyruvate => valine / 2-oxobutanoate => isoleucine (M00019)
Pantothenate biosynthesis, valine/L-aspartate => pantothenate (M00119)
Coenzyme A biosynthesis, pantothenate => CoA (M00120)
